CCL28
Organism: Sus scrofa

Receptors in cell-cell communication lists:
- ACKR2: listed by ConnectomeDB2025; inferred from the human pair; PMID 10781587
- CCR10: listed by ConnectomeDB2025; inferred from the human pair; PMID 10781587, 10975800
- CCR3: listed by ConnectomeDB2025; inferred from the human pair; PMID 10975800
- GPR182: listed by ConnectomeDB2025; inferred from the human pair; PMID 37554323